# Butanoate metabolism - Propionibacterium australiense
KEGG pathway paus00650
Organism: Propionibacterium australiense (Prokaryotes > Bacteria > Actinomycetota > Propionibacterium)
Derived from the reference map by orthology, which does not show that the pathway is active here.
Class: Metabolism > Carbohydrate metabolism

## GABA (gamma-Aminobutyrate) shunt (module M00027, partly present)
(1) L-Glutamate => 4-Aminobutanoate. L-Glutamate <=> 4-Aminobutanoate + CO2 (R00261, EC 4.1.1.15). Catalysed by glutamate decarboxylase: gadB (NCTC13651_02548).
(2) 4-Aminobutanoate <=> Succinate semialdehyde. Reaction R01648 or R10178. No gene is listed for this step.
(3) Succinate semialdehyde => Succinate. Succinate semialdehyde + NAD+ + H2O <=> Succinate + NADH + H+ (R00713, EC 1.2.1.16). Catalysed by succinate-semialdehyde dehydrogenase / glutarate-semialdehyde dehydrogenase: gabD (NCTC13651_01854). Alternatively: Succinate semialdehyde + NADP+ + H2O <=> Succinate + NADPH + H+ (R00714, EC 1.2.1.16, 1.2.1.79). Catalysed by succinate-semialdehyde dehydrogenase / glutarate-semialdehyde dehydrogenase: gabD.

## Further reactions
Acetyl-CoA <=> Acetoacetyl-CoA. 2 Acetyl-CoA <=> CoA + Acetoacetyl-CoA (R00238, EC 2.3.1.9). Catalysed by acetyl-CoA C-acetyltransferase: thlA (NCTC13651_00066).
Succinate <=> Fumarate. Quinone + Succinate <=> Hydroquinone + Fumarate (R02164, EC 1.3.5.1). Catalysed by succinate dehydrogenase flavoprotein subunit: frdA (NCTC13651_01451); succinate dehydrogenase iron-sulfur subunit: frdB (NCTC13651_01450); succinate dehydrogenase cytochrome b subunit: NCTC13651_01452.
Pyruvate => Acetyl-CoA. Acetyl-CoA + Formate <=> CoA + Pyruvate (R00212, EC 2.3.1.54). Catalysed by formate C-acetyltransferase: pflB_2 (NCTC13651_02057).
Pyruvate => (S)-2-Acetolactate. (S)-2-Acetolactate + CO2 <=> 2 Pyruvate (R00226, EC 2.2.1.6). Catalysed by acetolactate synthase I/II/III large subunit: ilvB1 (NCTC13651_00906); acetolactate synthase I/III small subunit: ilvH (NCTC13651_00907).
(S)-2-Acetolactate => (R)-Acetoin. (S)-2-Acetolactate <=> (R)-Acetoin + CO2 (R02948, EC 4.1.1.5). Catalysed by acetolactate decarboxylase: aldB (NCTC13651_01348).
Diacetyl => (S)-Acetoin. Diacetyl + NADH + H+ <=> (S)-Acetoin + NAD+ (R09078, EC 1.1.1.304). Catalysed by meso-butanediol dehydrogenase / (S,S)-butanediol dehydrogenase / diacetyl reductase: pldh-t (NCTC13651_00627).
(S)-Acetoin <=> (S,S)-Butane-2,3-diol. (S,S)-Butane-2,3-diol + NAD+ <=> (S)-Acetoin + NADH + H+ (R03707, EC 1.1.1.76). Catalysed by meso-butanediol dehydrogenase / (S,S)-butanediol dehydrogenase / diacetyl reductase: pldh-t.
Pyruvate => Acetyl-CoA. 2 Reduced ferredoxin + Acetyl-CoA + CO2 + 2 H+ <=> 2 Oxidized ferredoxin + Pyruvate + CoA (R01196, EC 1.2.7.1, 1.2.7.11). Catalysed by 2-oxoglutarate/2-oxoacid ferredoxin oxidoreductase subunit alpha: NCTC13651_01971; 2-oxoglutarate/2-oxoacid ferredoxin oxidoreductase subunit beta: NCTC13651_01972; pyruvate-ferredoxin/flavodoxin oxidoreductase: porA (NCTC13651_00003).
Butanal => Butanoyl-CoA. Butanal + CoA + NAD+ <=> Butanoyl-CoA + NADH + H+ (R01172, EC 1.2.1.10). Catalysed by acetaldehyde dehydrogenase (acetylating): adhE_1 (NCTC13651_01464).
(S)-3-Hydroxybutanoyl-CoA <=> Acetoacetyl-CoA. (S)-3-Hydroxybutanoyl-CoA + NADP+ <=> Acetoacetyl-CoA + NADPH + H+ (R01976, EC 1.1.1.157). Catalysed by 3-hydroxybutyryl-CoA dehydrogenase: paaH (NCTC13651_02062).
Succinyl-CoA <=> Succinate. Succinyl-CoA + Acetate <=> Acetyl-CoA + Succinate (R10343, EC 2.8.3.18). Catalysed by succinyl-CoA:acetate CoA-transferase: scpC_2 (NCTC13651_02585).
meso-2,3-Butanediol <=> (R)-Acetoin. meso-2,3-Butanediol + NAD+ <=> (R)-Acetoin + NADH + H+ (R10505, EC 1.1.1.-). Catalysed by meso-butanediol dehydrogenase / (S,S)-butanediol dehydrogenase / diacetyl reductase: pldh-t.
